L-homocysteine biosynthesis in Microthyrium microscopicum

Class: Amino-acid biosynthesis. Proteins placed by automatic annotation (unreviewed entries).

Sub-pathway: L-homocysteine from S-adenosyl-L-homocysteine
Step 1 of 1: adenosylhomocysteinase (EC 3.13.2.1). Genes: BT63DRAFT_289181 (A0A6A6U5U4)
  S-adenosyl-L-homocysteine + H2O = L-homocysteine + adenosine [RHEA:21708]
